Organism: Candidatus Ornithobacterium hominis. Proteins placed by automatic annotation (unreviewed entries).

Sub-pathway: pyridoxal 5'-phosphate from pyridoxine 5'-phosphate
Step 1 of 1: pyridoxal 5'-phosphate synthase (EC 1.4.3.5). Genes: pdxH (SAMEA104719789_00644, A0A383TVD8)
  pyridoxine 5'-phosphate + O2 = pyridoxal 5'-phosphate + H2O2 [RHEA:15149]
  pyridoxamine 5'-phosphate + O2 + H2O = pyridoxal 5'-phosphate + H2O2 + NH4(+) [RHEA:15817]

Pathway: pyridoxal 5'-phosphate salvage (cofactor metabolism) in Candidatus Ornithobacterium hominis.
